# N-Glycan biosynthesis - Quillaja saponaria (soapbark tree)
KEGG pathway qsa00510
Organism: Quillaja saponaria (soapbark tree) (Eukaryotes > Plants > Eudicots > Quillaja family)
The steps and any description are KEGG's general ones. This genome's genes are matched to them by orthology.
Class: Metabolism > Glycan biosynthesis and metabolism

N-glycan precursor biosynthesis (module M00055, complete in this genome)
(1) Dolichyl phosphate => N-Acetyl-D-glucosaminyldiphosphodolichol. UDP-N-acetyl-alpha-D-glucosamine + Dolichyl phosphate <=> UMP + N-Acetyl-D-glucosaminyldiphosphodolichol (R05969, EC 2.7.8.15). Catalysed by UDP-N-acetylglucosamine--dolichyl-phosphate N-acetylglucosaminephosphotransferase: O6P43_006453.
(2) N-Acetyl-D-glucosaminyldiphosphodolichol => N,N'-Chitobiosyldiphosphodolichol. UDP-N-acetyl-D-glucosamine + N-Acetyl-D-glucosaminyldiphosphodolichol <=> UDP + N,N'-Chitobiosyldiphosphodolichol (R05970, EC 2.4.1.141). Catalysed by beta-1,4-N-acetylglucosaminyltransferase: O6P43_007544, O6P43_011129; beta-1,4-N-acetylglucosaminyltransferase: O6P43_033341.
(3) N,N'-Chitobiosyldiphosphodolichol => (GlcNAc)2 (Man)1 (PP-Dol)1. GDP-D-mannose + N,N'-Chitobiosyldiphosphodolichol <=> GDP + G00003 (R05972, EC 2.4.1.142). Catalysed by beta-1,4-mannosyltransferase: O6P43_001189.
(4) (GlcNAc)2 (Man)1 (PP-Dol)1 => (GlcNAc)2 (Man)2 (PP-Dol)1. GDP-D-mannose + G00003 <=> GDP + G00004 (R05973, EC 2.4.1.132). Catalysed by alpha-1,3/alpha-1,6-mannosyltransferase: O6P43_001051, O6P43_029191.
(5) (GlcNAc)2 (Man)2 (PP-Dol)1 => (GlcNAc)2 (Man)3 (PP-Dol)1. GDP-D-mannose + G00004 <=> GDP + G00005 (R06238, EC 2.4.1.257). Catalysed by alpha-1,3/alpha-1,6-mannosyltransferase: O6P43_001051, O6P43_029191.
(6) (GlcNAc)2 (Man)3 (PP-Dol)1 => (GlcNAc)2 (Man)4 (PP-Dol)1. G00005 + GDP-D-mannose <=> G10526 + GDP (R06127, EC 2.4.1.131). Catalysed by alpha-1,2-mannosyltransferase: O6P43_013828.
(7) (GlcNAc)2 (Man)4 (PP-Dol)1 => (GlcNAc)2 (Man)5 (PP-Dol)1. G10526 + GDP-D-mannose <=> G00006 + GDP (R06128, EC 2.4.1.131). Catalysed by alpha-1,2-mannosyltransferase: O6P43_013828.
(8) (GlcNAc)2 (Man)5 (PP-Dol)1 => (GlcNAc)2 (Man)6 (PP-Dol)1. Dolichyl phosphate D-mannose + G00006 <=> Dolichyl phosphate + G10595 (R06258, EC 2.4.1.258). Catalysed by alpha-1,3-mannosyltransferase: O6P43_007155.
(9) (GlcNAc)2 (Man)6 (PP-Dol)1 => (GlcNAc)2 (Man)7 (PP-Dol)1. Dolichyl phosphate D-mannose + G10595 <=> Dolichyl phosphate + G10596 (R06259, EC 2.4.1.259). Catalysed by alpha-1,2-mannosyltransferase: O6P43_001034.
(10) (GlcNAc)2 (Man)7 (PP-Dol)1 => (GlcNAc)2 (Man)8 (PP-Dol)1. Dolichyl phosphate D-mannose + G10596 <=> Dolichyl phosphate + G10597 (R06260, EC 2.4.1.260). Catalysed by alpha-1,6-mannosyltransferase: O6P43_017265.
(11) (GlcNAc)2 (Man)8 (PP-Dol)1 => (GlcNAc)2 (Man)9 (PP-Dol)1. Dolichyl phosphate D-mannose + G10597 <=> Dolichyl phosphate + G00007 (R06261, EC 2.4.1.261). Catalysed by alpha-1,2-mannosyltransferase: O6P43_001034.
(12) From the substrate of step 1: Dolichyl phosphate => Dolichyl beta-D-glucosyl phosphate. UDP-glucose + Dolichyl phosphate <=> UDP + Dolichyl beta-D-glucosyl phosphate (R01005, EC 2.4.1.117). Catalysed by dolichyl-phosphate beta-glucosyltransferase: O6P43_000679, O6P43_028772.
(13) Dolichyl beta-D-glucosyl phosphate + (GlcNAc)2 (Man)9 (PP-Dol)1 => (Glc)1 (GlcNAc)2 (Man)9 (PP-Dol)1. Dolichyl D-glucosyl phosphate + G00007 <=> Dolichyl phosphate + G10598 (R06262, EC 2.4.1.267). Catalysed by alpha-1,3-glucosyltransferase: O6P43_005607.
(14) (Glc)1 (GlcNAc)2 (Man)9 (PP-Dol)1 => (Glc)2 (GlcNAc)2 (Man)9 (PP-Dol)1. Dolichyl D-glucosyl phosphate + G10598 <=> Dolichyl phosphate + G10599 (R06263, EC 2.4.1.265). Catalysed by alpha-1,3-glucosyltransferase: O6P43_017153.
(15) (Glc)2 (GlcNAc)2 (Man)9 (PP-Dol)1 => (Glc)3 (GlcNAc)2 (Man)9 (PP-Dol)1. Dolichyl D-glucosyl phosphate + G10599 <=> Dolichyl phosphate + G00008 (R06264, EC 2.4.1.256). Catalysed by alpha-1,2-glucosyltransferase: O6P43_026540.

N-glycan precursor trimming (module M00073, complete in this genome)
(1) (Glc)3 (GlcNAc)2 (Man)9 (Asn)1 => (Glc)2 (GlcNAc)2 (Man)9 (Asn)1. H2O + G00009 <=> beta-D-Glucose + G00171 (R05979, EC 3.2.1.106). Catalysed by mannosyl-oligosaccharide glucosidase: O6P43_023873, O6P43_016954.
(2) (Glc)2 (GlcNAc)2 (Man)9 (Asn)1 => (Glc)1 (GlcNAc)2 (Man)9 (Asn)1. H2O + G00171 <=> D-Glucose + G00010 (R05980, EC 3.2.1.207). Catalysed by mannosyl-oligosaccharide alpha-1,3-glucosidase: O6P43_030243, O6P43_023407.
(3) (Glc)1 (GlcNAc)2 (Man)9 (Asn)1 => (GlcNAc)2 (Man)9 (Asn)1. H2O + G00010 <=> D-Glucose + G00011 (R05981, EC 3.2.1.207). Catalysed by mannosyl-oligosaccharide alpha-1,3-glucosidase: O6P43_030243, O6P43_023407.
(4) (GlcNAc)2 (Man)9 (Asn)1 => (GlcNAc)2 (Man)8 (Asn)1. H2O + G00011 <=> D-Mannose + G10694 (R06722, EC 3.2.1.209). Catalysed by endoplasmic reticulum Man9GlcNAc2 1,2-alpha-mannosidase: O6P43_012964.
(5) (GlcNAc)2 (Man)8 (Asn)1 => (GlcNAc)2 (Man)5 (Asn)1. G10694 + 3 H2O <=> G00012 + 3 D-Mannose (R12479, EC 3.2.1.113). Catalysed by mannosyl-oligosaccharide alpha-1,2-mannosidase: O6P43_017875, O6P43_028004, O6P43_022375.

Further reactions
(GlcNAc)3 (Man)5 (Asn)1 => (GlcNAc)3 (Man)3 (Asn)1. G00013 + 2 H2O <=> G00014 + 2 alpha-D-Mannose (R05984, EC 3.2.1.114). Catalysed by alpha-mannosidase II: O6P43_009021, O6P43_004554.
(GlcNAc)3 (Man)3 (Asn)1 => (GlcNAc)4 (Man)3 (Asn)1. UDP-N-acetyl-D-glucosamine + G00014 <=> UDP + G00015 (R05985, EC 2.4.1.143). Catalysed by alpha-1,6-mannosyl-glycoprotein beta-1,2-N-acetylglucosaminyltransferase: O6P43_020716, O6P43_014467.
(GlcNAc)4 (Man)3 (Asn)1 => (GlcNAc)5 (Man)3 (Asn)1. UDP-N-acetyl-D-glucosamine + G00015 <=> UDP + G00019 (R05986, EC 2.4.1.144). Catalysed by beta-1,4-mannosyl-glycoprotein beta-1,4-N-acetylglucosaminyltransferase: O6P43_008889, O6P43_002404, O6P43_030506, O6P43_004702, O6P43_023164.
(Glc)3 (GlcNAc)2 (Man)9 (PP-Dol)1 + Protein asparagine => Dolichyl diphosphate + (Glc)3 (GlcNAc)2 (Man)9 (Asn)1. Protein asparagine + G00008 <=> Dolichyl diphosphate + G00009 (R05976, EC 2.4.99.18). Catalysed by dolichyl-diphosphooligosaccharide---protein glycosyltransferase: O6P43_008402, O6P43_003983, O6P43_005294; dolichyl-diphosphooligosaccharide---protein glycosyltransferase subunit 1 (ribophorin I): O6P43_016386, O6P43_018791, O6P43_005030; dolichyl-diphosphooligosaccharide---protein glycosyltransferase subunit 2 (ribophorin II): O6P43_010491, O6P43_006885; dolichyl-diphosphooligosaccharide---protein glycosyltransferase subunit DAD1/OST2: O6P43_025112, O6P43_033361; dolichyl-diphosphooligosaccharide---protein glycosyltransferase subunit DDOST/WBP1: O6P43_011625; dolichyl-diphosphooligosaccharide---protein glycosyltransferase subunit MAGT1/TUSC3: O6P43_011883, O6P43_031213; oligosaccharyltransferase complex subunit OSTC: O6P43_002787, O6P43_022385; transmembrane protein 258: O6P43_002758, O6P43_022413.
Dolichol => Dolichyl phosphate. CTP + Dolichol <=> CDP + Dolichyl phosphate (R01018, EC 2.7.1.108). Catalysed by dolichol kinase: O6P43_028414.
GDP-mannose + Dolichyl phosphate => Dolichyl phosphate D-mannose. GDP-mannose + Dolichyl phosphate <=> GDP + Dolichyl phosphate D-mannose (R01009, EC 2.4.1.83). Catalysed by dolichol-phosphate mannosyltransferase: O6P43_030265, O6P43_023433; dolichol phosphate-mannose biosynthesis regulatory protein: O6P43_025122, O6P43_033351; dolichol-phosphate mannosyltransferase subunit 3: O6P43_026665.
(GlcNAc)2 (Man)5 (Asn)1 => (GlcNAc)3 (Man)5 (Asn)1. UDP-N-acetyl-D-glucosamine + G00012 <=> UDP + G00013 (R05983, EC 2.4.1.101). Catalysed by alpha-1,3-mannosyl-glycoprotein beta-1,2-N-acetylglucosaminyltransferase: O6P43_011376.
Dolichyl diphosphate => Dolichyl phosphate. Dolichyl diphosphate + H2O <=> Dolichyl phosphate + Orthophosphate (R01004, EC 3.6.1.43). Catalysed by dolichyldiphosphatase: O6P43_010322, O6P43_006692, O6P43_006693.
Polyprenol => Dolichol. Dolichol + NADP+ <=> Polyprenol + NADPH + H+ (R12299, EC 1.3.1.94). Catalysed by 3-oxo-5-alpha-steroid 4-dehydrogenase 3 / polyprenol reductase: O6P43_002050, O6P43_011531.
ditrans,polycis-Polyprenal => Dolichal. Dolichal + NADP+ <=> ditrans,polycis-Polyprenal + NADPH + H+ (R13444, EC 1.3.1.94). Catalysed by 3-oxo-5-alpha-steroid 4-dehydrogenase 3 / polyprenol reductase: O6P43_002050, O6P43_011531.

Interactions and regulation (reference wiring, genes placed by orthology)
Key: -> activation, -| inhibition, => induced expression, =| repressed expression, --- binding, -+- dissociation, ..> indirect effect, -/- lost interaction, ... state change.
O6P43_012964 [MAN1B] is linked to O6P43_017875 [MAN1A_C]/O6P43_028004 [MAN1A_C]/O6P43_022375 [MAN1A_C] (relation type not given)
O6P43_017875 [MAN1A_C]/O6P43_028004 [MAN1A_C]/O6P43_022375 [MAN1A_C] is linked to O6P43_011376 [MGAT1] (relation type not given)

Modules complete in this genome
N-glycan precursor biosynthesis (M00055)
N-glycosylation by oligosaccharyltransferase (M00072)
N-glycan precursor trimming (M00073)
